L-cysteine biosynthesis in Celeribacter baekdonensis B30

Class: Amino-acid biosynthesis. Proteins placed by automatic annotation (unreviewed entries).

Sub-pathway: L-cysteine from L-serine
Step 1 of 2: serine O-acetyltransferase (EC 2.3.1.30). Genes: B30_16448 (K2JFG3), B30_07121 (K2JQM7)
  L-serine + acetyl-CoA = O-acetyl-L-serine + CoA [RHEA:24560]
